Target: CUL4B
Organism: Homo sapiens
Evidence: text mining, prediction, high-throughput screens or automatic expansion of pathway diagrams; not curated as such by hand
Identifier: Q13620
Protein name: Cullin-4B

Text-mined or predicted regulation:
1. CDK2 (Cyclin-dependent kinase 2) acts on CUL4B [NetworKIN; PMID 17570479]
2. Transcription factors without a cited paper, each regulates transcription of CUL4B: CTCF, E2F1, E2F4, EGR1, FOS, FOXA1, GATA2, GATA3, MITF, TFAP2C [PAZAR, DoRothEA confidence D]; ELK1 [HOCOMOCO, JASPAR, ReMap, DoRothEA confidence C]; ETS1 [JASPAR, PAZAR, DoRothEA confidence C]; USF2 [ReMap, DoRothEA confidence D]
3. Phosphorylation at Thr31 by CDK2 [KEA; PMID 17570479]